Organism: Tengunoibacter tsumagoiensis. Proteins placed by automatic annotation (unreviewed entries).

Sub-pathway: iminoaspartate from L-aspartate (oxidase route)
Step 1 of 1: L-aspartate oxidase (EC 1.4.3.16). Genes: nadB (KTT_20730, A0A401ZZC9)
  L-aspartate + O2 = iminosuccinate + H2O2 [RHEA:25876]

Sub-pathway: nicotinate D-ribonucleotide from nicotinate
Step 1 of 1: nicotinate phosphoribosyltransferase (EC 6.3.4.21). Genes: pncB (KTT_24340, A0A402A0G3)
  5-phospho-alpha-D-ribose 1-diphosphate + nicotinate + ATP + H2O = nicotinate beta-D-ribonucleotide + ADP + phosphate + diphosphate [RHEA:36163]

Sub-pathway: quinolinate from L-kynurenine
Step 2 of 3: kynureninase (EC 3.7.1.3). Genes: kynU (KTT_08240, A0A401ZVN1)
  3-hydroxy-L-kynurenine + H2O = 3-hydroxyanthranilate + L-alanine + H(+) [RHEA:25143]
  L-kynurenine + H2O = anthranilate + L-alanine + H(+) [RHEA:16813]

Sub-pathway: quinolinate from iminoaspartate
Step 1 of 1: quinolinate synthase (EC 2.5.1.72). Genes: nadA (KTT_20750, A0A401ZZE4)
  iminosuccinate + dihydroxyacetone phosphate = quinolinate + phosphate + 2 H2O + H(+) [RHEA:25888]

Sub-pathway: nicotinate D-ribonucleotide from quinolinate
Step 1 of 1: nicotinate-nucleotide diphosphorylase (carboxylating) (EC 2.4.2.19). Genes: KTT_20740 (A0A401ZZD2)
  nicotinate beta-D-ribonucleotide + CO2 + diphosphate = quinolinate + 5-phospho-alpha-D-ribose 1-diphosphate + 2 H(+) [RHEA:12733]

Sub-pathway: deamido-NAD(+) from nicotinate D-ribonucleotide
Step 1 of 1: nicotinate-nucleotide adenylyltransferase (EC 2.7.7.18). Genes: nadD (KTT_32290, A0A402A2J9)
  nicotinate beta-D-ribonucleotide + ATP + H(+) = deamido-NAD(+) + diphosphate [RHEA:22860]

Sub-pathway: NAD(+) from deamido-NAD(+) (L-Gln route)
Step 1 of 1: NAD(+) synthase (glutamine-hydrolyzing) (EC 6.3.5.1). Genes: nadE (KTT_43510, A0A402A5V5)
  deamido-NAD(+) + L-glutamine + ATP + H2O = L-glutamate + AMP + diphosphate + NAD(+) + H(+) [RHEA:24384]

Pathway: NAD(+) biosynthesis (cofactor biosynthesis) in Tengunoibacter tsumagoiensis.
